Pathway: Glucosinolate biosynthesis - Phoenix dactylifera (date palm)
KEGG pathway pda00966
Organism: Phoenix dactylifera (date palm) (Eukaryotes > Plants > Monocots > Palm family)
The steps and any description are KEGG's general ones. This genome's genes are matched to them by orthology.
Class: Metabolism > Biosynthesis of other secondary metabolites

Glucosinolates are biologically active secondary metabolites found in Brassicaceae (mustard family) and related families.These compounds are genetically variable within plant species and used as natural pesticides, such as against insect herbivores. All glucosinolates share a common structure consisting of a beta-thioglucose moiety, a sulfonated oxime moiety, and a variable aglycone side chain derived from an alpha-amino acid. Genes encoding glucosinolate biosynthetic enzymes have been identified in Arabidopsis thaliana by genetic polymorphisms and loss-of-function mutations. This map shows examples of side chain elongation in methionine-derived glucosinolates and the core pathway for biosynthesis of glucosinolates from amino acids.

Reactions
L-Leucine <=> 4-Methyl-2-oxopentanoate. L-Leucine + 2-Oxoglutarate <=> 4-Methyl-2-oxopentanoate + L-Glutamate (R01090, EC 2.6.1.42). Catalysed by branched-chain amino acid aminotransferase: 103707528, 103704268.
L-Valine <=> 3-Methyl-2-oxobutanoic acid. L-Valine + 2-Oxoglutarate <=> 3-Methyl-2-oxobutanoic acid + L-Glutamate (R01214, EC 2.6.1.42). Catalysed by branched-chain amino acid aminotransferase: 103707528, 103704268.
L-Isoleucine <=> (S)-3-Methyl-2-oxopentanoic acid. L-Isoleucine + 2-Oxoglutarate <=> (S)-3-Methyl-2-oxopentanoic acid + L-Glutamate (R02199, EC 2.6.1.42). Catalysed by branched-chain amino acid aminotransferase: 103707528, 103704268.
2-(2'-Methylthio)ethylmalic acid <=> 3-(2'-Methylthio)ethylmalic acid (R08620, EC 4.2.1.170). Catalysed by 3-isopropylmalate/(R)-2-methylmalate dehydratase large subunit: 103715584, 103695594, 120109947.
2-Oxo-5-methylthiopentanoic acid <=> Homomethionine. 2-Oxo-5-methylthiopentanoic acid + L-Amino acid <=> Homomethionine + 2-Oxo acid (R08622, EC 2.6.1.-). Catalysed by branched-chain amino acid aminotransferase: 103707528, 103704268.
2-(3'-Methylthio)propylmalic acid <=> 3-(3'-Methylthio)propylmalic acid (R08624, EC 4.2.1.170). Catalysed by 3-isopropylmalate/(R)-2-methylmalate dehydratase large subunit: 103715584, 103695594, 120109947.
2-Oxo-6-methylthiohexanoic acid <=> Dihomomethionine. 2-Oxo-6-methylthiohexanoic acid + L-Amino acid <=> Dihomomethionine + 2-Oxo acid (R08626, EC 2.6.1.-). Catalysed by branched-chain amino acid aminotransferase: 103707528, 103704268.
2-(4'-Methylthio)butylmalic acid <=> 3-(4'-Methylthio)butylmalic acid (R08628, EC 4.2.1.170). Catalysed by 3-isopropylmalate/(R)-2-methylmalate dehydratase large subunit: 103715584, 103695594, 120109947.
2-(5'-Methylthio)pentylmalic acid <=> 3-(5'-Methylthio)pentylmalic acid (R08634, EC 4.2.1.170). Catalysed by 3-isopropylmalate/(R)-2-methylmalate dehydratase large subunit: 103715584, 103695594, 120109947.
2-(6'-Methylthio)hexylmalic acid <=> 3-(6'-Methylthio)hexylmalic acid (R08641, EC 4.2.1.170). Catalysed by 3-isopropylmalate/(R)-2-methylmalate dehydratase large subunit: 103715584, 103695594, 120109947.
2-(7'-Methylthio)heptylmalic acid <=> 3-(7'-Methylthio)heptylmalic acid (R08645, EC 4.2.1.170). Catalysed by 3-isopropylmalate/(R)-2-methylmalate dehydratase large subunit: 103715584, 103695594, 120109947.
